Gut microbiome atlas model msp_0204: Arginine and proline metabolism
Organism: Clostridia bacterium UC5.1-1D10 / [Clostridium] sp. CAG:505 / Firmicutes bacterium CAG:466 (metagenomic species pangenome msp_0204)
23 reactions.
The model file names no subsystems; reactions are grouped by the subsystem or pathway that their identifiers have in BiGG, VMH, KEGG or MetaCyc, so a group may be only a fragment of its pathway.

reaction | equation | compartment | EC | gene rule | PMID
L-Arginine amidinohydrolase | H2O + L-Arginine -> Ornithine + Urea | cytosol | 3.5.3.1 | - | -
L-Ornithine carboxy-lyase | Ornithine + H+ -> CO2 + Putrescine | cytosol | 4.1.1.17 | - | -
Acetyl-CoA:alkane-alpha,omega-diamine N-acetyltransferase | Acetyl-CoA + Putrescine -> CoA + H+ + N-Acetylputrescine | cytosol | 2.3.1.57 | - | -
L-Ornithine ammonia-lyase(cyclizing) | Ornithine -> NH3 + H+ + L-Proline | cytosol | 4.3.1.12 | - | -
L-Proline:NAD+ 5-oxidoreductase | NAD + L-Proline <-> NADH + H+ + 1-Pyrroline-5-carboxylate | cytosol | 1.5.1.2 | - | -
L-Proline:NADP+ 5-oxidoreductase | NADP + L-Proline <-> NADPH + H+ + 1-Pyrroline-5-carboxylate | cytosol | 1.5.1.2 | - | -
Carbamoyl-phosphate:L-ornithine carbamoyltransferase | Ornithine + Carbamoylphosphate -> Phosphate + 2 H+ + Citrulline | cytosol | 2.1.3.3 | - | -
L-Arginine,NADPH:oxygen oxidoreductase (nitric-oxide-forming) | 3 NADPH + 4 O2 + 2 L-Arginine + 3 H+ <-> 4 H2O + 3 NADP + 2 Citrulline + 2 NO | cytosol | 1.14.13.39 | - | -
N2-Acetyl-L-ornithine:L-glutamate N-acetyltransferase | L-Glutamate + N-Acetylornithine <-> Ornithine + N-Acetyl-L-glutamate | cytosol | 2.3.1.35 | - | -
ATP:N-acetyl-L-glutamate 5-phosphotransferase | ATP + H+ + N-Acetyl-L-glutamate <-> ADP + n-acetylglutamyl-phosphate | cytosol | 2.7.2.8 | - | -
N-Acetyl-L-glutamate-5-semialdehyde:NADP+ 5-oxidoreductase | NADP + Phosphate + 2-Acetamido-5-oxopentanoate <-> NADPH + n-acetylglutamyl-phosphate | cytosol | 1.2.1.38 | - | -
L-Arginine carboxy-lyase | L-Arginine + H+ -> CO2 + Agmatine | cytosol | 4.1.1.19 | - | -
Agmatine amidinohydrolase | H2O + Agmatine -> Urea + Putrescine | cytosol | 3.5.3.11 | - | -
4-Aminobutyraldehyde:NAD+ oxidoreductase | H2O + NADP + 4-Aminobutanal -> NADPH + 2 H+ + GABA | cytosol | 1.2.1.3 | - | -
N2-Acetyl-L-ornithine:2-oxoglutarate aminotransferase | 2-Oxoglutarate + N-Acetylornithine <-> L-Glutamate + 2-Acetamido-5-oxopentanoate | cytosol | 2.6.1.11 | - | -
ATP:L-glutamate 5-phosphotransferase | ATP + L-Glutamate + H+ <-> ADP + L-Glutamyl 5-phosphate | cytosol | 2.7.2.11 | - | -
L-Glutamate-5-semialdehyde:NADP+ 5-oxidoreductase (phosphorylationg) | NADP + Phosphate + L-Glutamate5-semialdehyde <-> NADPH + L-Glutamyl 5-phosphate | cytosol | 1.2.1.41 | - | -
Acetyl-CoA:L-glutamate N-acetyltransferase | Acetyl-CoA + L-Glutamate -> CoA + H+ + N-Acetyl-L-glutamate | cytosol | 2.3.1.1 | - | -
4-aminobutanal:NAD+ 1-oxidoreductase | H2O + NAD + 4-Aminobutanal -> NADH + 2 H+ + GABA | cytosol | 1.2.1.19, 1.2.1.3 | - | -
4-Guanidinobutanamide amidohydrolase | H2O + 4-Guanidinobutanamide -> NH3 + 4-Guanidinobutanoate | cytosol | 3.5.1.4 | - | -
trans-4-Hydroxy-L-proline:NAD+ 5-oxidoreductase | NAD + trans-4-Hydroxy-L-proline <-> NADH + H+ + 3-Hydroxy-L-1-pyrroline-5-carboxylate | cytosol | 1.5.1.2, 1.5.1.12 | - | -
trans-4-Hydroxy-L-proline:NADP+ 5-oxidoreductase | NADP + trans-4-Hydroxy-L-proline <-> NADPH + H+ + 3-Hydroxy-L-1-pyrroline-5-carboxylate | cytosol | 1.5.1.2, 1.5.1.12 | - | -
N4-Acetylaminobutanal:NAD+ oxidoreductase | H2O + NAD + N4-Acetylaminobutanal -> NADH + 2 H+ + 4-Acetamidobutanoate | cytosol | 1.2.1.3 | - | -